Ether lipid biosynthesis in Anopheles quadriannulatus

Class: Glycerolipid metabolism. Proteins placed by automatic annotation (unreviewed entries).

Member: alkylglycerone-phosphate synthase (EC 2.5.1.26). Genes: AQUA008431 (A0A182XF27)
  a long chain fatty alcohol + a 1-acylglycerone 3-phosphate = a 1-O-alkylglycerone 3-phosphate + a long-chain fatty acid + H(+) [RHEA:36171]
